# RNA biosynthesis > DNA-dependent RNA polymerase (Pol) complexes > Pol I-V shared regulatory components > subunit 12

Organism: Aquilegia oxysepala
Source: MapMan bin assignment (PLAZA 5.0)

Genes assigned to this bin (1):
- Aqoxy5G00339

Identifier: 15.1.6.10
Parent bin: RNA biosynthesis > DNA-dependent RNA polymerase (Pol) complexes > Pol I-V shared regulatory components
